Organism: Clostridium thermopalmarium DSM 5974. Proteins placed by automatic annotation (unreviewed entries).

Member: aldose 1-epimerase (EC 5.1.3.3). Genes: mro (CPAL_21940, A0A2T0ANN1)
  alpha-D-glucose = beta-D-glucose [RHEA:10264]

Pathway: hexose metabolism (carbohydrate metabolism) in Clostridium thermopalmarium DSM 5974.
